A KEGG organism pathway
Organism: Burkholderia glumae BGR1 (Prokaryotes > Bacteria > Betaproteobacteria > Burkholderia)
Derived from the reference map by orthology, which does not show that the pathway is active here.

## Reaction sequence 1 (genes listed for only part of it)
1. GTP => Formamidopyrimidine nucleoside triphosphate. GTP + H2O <=> Formamidopyrimidine nucleoside triphosphate (R00428, EC 3.5.4.16). Catalysed by GTP cyclohydrolase IA: bglu_2g00590, bglu_2g09150; GTP cyclohydrolase IB: bglu_2g15930.
2. Formamidopyrimidine nucleoside triphosphate => 2,5-Diaminopyrimidine nucleoside triphosphate. Formamidopyrimidine nucleoside triphosphate + H2O <=> 2,5-Diaminopyrimidine nucleoside triphosphate + Formate (R05046, EC 3.5.4.16). Catalysed by GTP cyclohydrolase IA: bglu_2g00590, bglu_2g09150; GTP cyclohydrolase IB: bglu_2g15930.
3. 2,5-Diaminopyrimidine nucleoside triphosphate <=> 2,5-Diamino-6-(5'-triphosphoryl-3',4'-trihydroxy-2'-oxopentyl)-amino-4-oxopyrimidine (R05048, EC 3.5.4.16). Catalysed by GTP cyclohydrolase IA: bglu_2g00590, bglu_2g09150; GTP cyclohydrolase IB: bglu_2g15930.
4. 2,5-Diamino-6-(5'-triphosphoryl-3',4'-trihydroxy-2'-oxopentyl)-amino-4-oxopyrimidine => 7,8-Dihydroneopterin 3'-triphosphate. 7,8-Dihydroneopterin 3'-triphosphate + H2O <=> 2,5-Diamino-6-(5'-triphosphoryl-3',4'-trihydroxy-2'-oxopentyl)-amino-4-oxopyrimidine (R04639, EC 3.5.4.16). Catalysed by GTP cyclohydrolase IA: bglu_2g00590, bglu_2g09150; GTP cyclohydrolase IB: bglu_2g15930.
5. 7,8-Dihydroneopterin 3'-triphosphate => Dihydroneopterin phosphate. 7,8-Dihydroneopterin 3'-triphosphate + H2O <=> Dihydroneopterin phosphate + Diphosphate (R04638, EC 3.6.1.67). Catalysed by dihydroneopterin triphosphate diphosphatase: bglu_1g30750.
6. Dihydroneopterin phosphate => 7,8-Dihydroneopterin. Reaction R04621. No gene is listed for this step.
7. 7,8-Dihydroneopterin => 6-(Hydroxymethyl)-7,8-dihydropterin. 7,8-Dihydroneopterin <=> Glycolaldehyde + 6-(Hydroxymethyl)-7,8-dihydropterin (R03504, EC 4.1.2.25). Catalysed by 7,8-dihydroneopterin aldolase/epimerase/oxygenase: bglu_1g32760, bglu_2g05030.
8. 6-(Hydroxymethyl)-7,8-dihydropterin => 6-Hydroxymethyl-7,8-dihydropterin diphosphate. ATP + 6-(Hydroxymethyl)-7,8-dihydropterin <=> AMP + 6-Hydroxymethyl-7,8-dihydropterin diphosphate (R03503, EC 2.7.6.3). Catalysed by 2-amino-4-hydroxy-6-hydroxymethyldihydropteridine diphosphokinase: bglu_1g06390.
9. From the product of step 7: 6-(Hydroxymethyl)-7,8-dihydropterin => Dihydropteroate. 6-(Hydroxymethyl)-7,8-dihydropterin + 4-Aminobenzoate <=> Dihydropteroate + H2O (R03066, EC 2.5.1.15). Catalysed by dihydropteroate synthase: bglu_1g11430.
10. From the product of step 8: 6-Hydroxymethyl-7,8-dihydropterin diphosphate => Dihydropteroate. 6-Hydroxymethyl-7,8-dihydropterin diphosphate + 4-Aminobenzoate <=> Diphosphate + Dihydropteroate (R03067, EC 2.5.1.15). Catalysed by dihydropteroate synthase: bglu_1g11430.
11. Dihydropteroate => Dihydrofolate. ATP + Dihydropteroate + L-Glutamate <=> ADP + Orthophosphate + Dihydrofolate (R02237, EC 6.3.2.12, 6.3.2.17). Catalysed by dihydrofolate synthase / folylpolyglutamate synthase: bglu_2g08460.
12. Dihydrofolate <=> Tetrahydrofolate. Tetrahydrofolate + NAD+ <=> Dihydrofolate + NADH + H+ (R00936, EC 1.5.1.3). Catalysed by dihydrofolate reductase: bglu_1g09160. Alternatively: Tetrahydrofolate + NADP+ <=> Dihydrofolate + NADPH + H+ (R00939, EC 1.5.1.3). Catalysed by dihydrofolate reductase: bglu_1g09160.

## Reaction sequence 2
1. GTP => Formamidopyrimidine nucleoside triphosphate. Reaction R00428 (bglu_2g00590, bglu_2g09150, bglu_2g15930), as in step 1 of reaction sequence 1.
2. Formamidopyrimidine nucleoside triphosphate => 2,5-Diaminopyrimidine nucleoside triphosphate. Reaction R05046 (bglu_2g00590, bglu_2g09150, bglu_2g15930), as in step 2 of reaction sequence 1.
3. 2,5-Diaminopyrimidine nucleoside triphosphate => 2,5-Diamino-6-(5'-triphosphoryl-3',4'-trihydroxy-2'-oxopentyl)-amino-4-oxopyrimidine. Reaction R05048 (bglu_2g00590, bglu_2g09150, bglu_2g15930), as in step 3 of reaction sequence 1.
4. 2,5-Diamino-6-(5'-triphosphoryl-3',4'-trihydroxy-2'-oxopentyl)-amino-4-oxopyrimidine => 7,8-Dihydroneopterin 3'-triphosphate. Reaction R04639 (bglu_2g00590, bglu_2g09150, bglu_2g15930), as in step 4 of reaction sequence 1.
5. 7,8-Dihydroneopterin 3'-triphosphate => 6-Carboxy-5,6,7,8-tetrahydropterin. 7,8-Dihydroneopterin 3'-triphosphate + H2O <=> 6-Carboxy-5,6,7,8-tetrahydropterin + Acetaldehyde + Triphosphate (R09959, EC 4.1.2.50). Catalysed by 6-pyruvoyltetrahydropterin/6-carboxytetrahydropterin synthase: bglu_1g34000.
6. 6-Carboxy-5,6,7,8-tetrahydropterin => 7-Carboxy-7-carbaguanine. 6-Carboxy-5,6,7,8-tetrahydropterin <=> 7-Carboxy-7-carbaguanine + Ammonia (R10002, EC 4.3.99.3). Catalysed by 7-carboxy-7-deazaguanine synthase: bglu_1g34010.
7. 7-Carboxy-7-carbaguanine => 7-Cyano-7-carbaguanine. 2 ATP + Ammonia + 7-Carboxy-7-carbaguanine <=> 2 AMP + 2 Diphosphate + 7-Cyano-7-carbaguanine (R09978, EC 6.3.4.20). Catalysed by 7-cyano-7-deazaguanine synthase: bglu_1g34020.
8. 7-Cyano-7-carbaguanine => 7-Aminomethyl-7-carbaguanine. 7-Aminomethyl-7-carbaguanine + 2 NADP+ <=> 7-Cyano-7-carbaguanine + 2 NADPH + 2 H+ (R07605, EC 1.7.1.13). Catalysed by 7-cyano-7-deazaguanine reductase: bglu_1g30880.

## Reaction sequence 3
1. GTP => (8S)-3',8-Cyclo-7,8-dihydroguanosine 5'-triphosphate. GTP + S-Adenosyl-L-methionine + Reduced acceptor <=> (8S)-3',8-Cyclo-7,8-dihydroguanosine 5'-triphosphate + 5'-Deoxyadenosine + L-Methionine + Acceptor (R09394, EC 4.1.99.22). Catalysed by GTP 3',8-cyclase: bglu_1g09390, bglu_2g06740.
2. (8S)-3',8-Cyclo-7,8-dihydroguanosine 5'-triphosphate => Precursor Z. (8S)-3',8-Cyclo-7,8-dihydroguanosine 5'-triphosphate + H2O <=> Precursor Z + Diphosphate (R11372, EC 4.6.1.17). Catalysed by cyclic pyranopterin monophosphate synthase: bglu_1g29870.
3. Precursor Z => Molybdopterin. Precursor Z + 2 Thiocarboxy-[sulfur-carrier protein] <=> Molybdopterin + 2 Sulfur-carrier protein (R09395, EC 2.8.1.12). Catalysed by molybdopterin synthase catalytic subunit: bglu_1g14190.
4. Molybdopterin => Adenylated molybdopterin. ATP + Molybdopterin <=> Diphosphate + Adenylated molybdopterin (R09726, EC 2.7.7.75). Catalysed by molybdopterin adenylyltransferase: bglu_1g09130.
5. Adenylated molybdopterin => Molybdoenzyme molybdenum cofactor. Adenylated molybdopterin + Molybdate <=> Molybdoenzyme molybdenum cofactor + AMP + H2O (R09735, EC 2.10.1.1). Catalysed by molybdopterin molybdotransferase: bglu_1g09370, bglu_1g14170.

## Further reactions
GTP => 2,5-Diamino-6-(5-phospho-D-ribosylamino)pyrimidin-4(3H)-one. GTP + 4 H2O <=> Formate + 2,5-Diamino-6-(5-phospho-D-ribosylamino)pyrimidin-4(3H)-one + 2 Orthophosphate (R00425, EC 3.5.4.25). Catalysed by GTP cyclohydrolase II: bglu_2g06410, bglu_2g14580; 3,4-dihydroxy 2-butanone 4-phosphate synthase / GTP cyclohydrolase II: bglu_1g07940.
7,8-Dihydroneopterin 3'-triphosphate => 6-Pyruvoyltetrahydropterin. 7,8-Dihydroneopterin 3'-triphosphate <=> 6-Pyruvoyltetrahydropterin + Triphosphate (R04286, EC 4.2.3.12). Catalysed by 6-pyruvoyltetrahydropterin/6-carboxytetrahydropterin synthase: bglu_1g34000.
7,8-Dihydroneopterin => 7,8-Dihydroxanthopterin. 7,8-Dihydroneopterin + Oxygen <=> 7,8-Dihydroxanthopterin + Formate + Glycolaldehyde (R11037, EC 1.13.11.81). Catalysed by 7,8-dihydroneopterin aldolase/epimerase/oxygenase: bglu_1g32760, bglu_2g05030.
7,8-Dihydroneopterin <=> 7,8-Dihydromonapterin (R11073, EC 5.1.99.8). Catalysed by 7,8-dihydroneopterin aldolase/epimerase/oxygenase: bglu_1g32760, bglu_2g05030.
Dihydrofolate <=> Folate. Dihydrofolate + NAD+ <=> Folate + NADH + H+ (R02235, EC 1.5.1.3). Catalysed by dihydrofolate reductase: bglu_1g09160.
Folate => Tetrahydrofolate. Tetrahydrofolate + 2 NAD+ <=> Folate + 2 NADH + 2 H+ (R00937, EC 1.5.1.3). Catalysed by dihydrofolate reductase: bglu_1g09160.
Tetrahydrofolate <=> THF-L-glutamate. ATP + Tetrahydrofolate + L-Glutamate <=> ADP + Orthophosphate + THF-L-glutamate (R00942, EC 6.3.2.17). Catalysed by dihydrofolate synthase / folylpolyglutamate synthase: bglu_2g08460.
Folate => Tetrahydrofolate. Tetrahydrofolate + 2 NADP+ <=> Folate + 2 NADPH + 2 H+ (R00940, EC 1.5.1.3). Catalysed by dihydrofolate reductase: bglu_1g09160.
Dihydrofolate <=> Folate. Dihydrofolate + NADP+ <=> Folate + NADPH + H+ (R02236, EC 1.5.1.3). Catalysed by dihydrofolate reductase: bglu_1g09160.
Tetrahydrobiopterin => 4a-Hydroxytetrahydrobiopterin. L-Phenylalanine + Tetrahydrobiopterin + Oxygen <=> L-Tyrosine + 4a-Hydroxytetrahydrobiopterin (R07211, EC 1.14.16.1). Catalysed by phenylalanine-4-hydroxylase: bglu_1g00530.
4a-Hydroxytetrahydrobiopterin => Dihydrobiopterin. 4a-Hydroxytetrahydrobiopterin <=> Dihydrobiopterin + H2O (R04734, EC 4.2.1.96). Catalysed by 4a-hydroxytetrahydrobiopterin dehydratase: bglu_1g00520.
7,8-Dihydrobiopterin => Tetrahydrobiopterin. Tetrahydrobiopterin + NADP+ <=> 7,8-Dihydrobiopterin + NADPH + H+ (R11765, EC 1.5.1.3). Catalysed by dihydrofolate reductase: bglu_1g09160.
Molybdoenzyme molybdenum cofactor => Guanylyl molybdenum cofactor. Molybdoenzyme molybdenum cofactor + GTP <=> Guanylyl molybdenum cofactor + Diphosphate (R11581, EC 2.7.7.77). Catalysed by molybdenum cofactor guanylyltransferase: bglu_1g09380.
Molybdoenzyme molybdenum cofactor => Cytidylyl molybdenum cofactor. Molybdoenzyme molybdenum cofactor + CTP <=> Cytidylyl molybdenum cofactor + Diphosphate (R11582, EC 2.7.7.76). Catalysed by molybdenum cofactor cytidylyltransferase: bglu_2g15300.
Chorismate => 4-Amino-4-deoxychorismate. Chorismate + L-Glutamine <=> 4-Amino-4-deoxychorismate + L-Glutamate (R01716, EC 2.6.1.85). Catalysed by para-aminobenzoate synthetase / 4-amino-4-deoxychorismate lyase: bglu_1g06360.
4-Amino-4-deoxychorismate => 4-Aminobenzoate. 4-Amino-4-deoxychorismate <=> 4-Aminobenzoate + Pyruvate (R05553, EC 4.1.3.38). Catalysed by para-aminobenzoate synthetase / 4-amino-4-deoxychorismate lyase: bglu_1g06360.
THF-polyglutamate <=> THF-polyglutamate. ATP + THF-polyglutamate(n) + L-Glutamate <=> ADP + Orthophosphate + THF-polyglutamate(n+1) (R04241, EC 6.3.2.17). Catalysed by dihydrofolate synthase / folylpolyglutamate synthase: bglu_2g08460.

This pathway is Folate biosynthesis - Burkholderia glumae BGR1.
KEGG pathway bgl00790
Class: Metabolism > Metabolism of cofactors and vitamins

## Modules complete in this genome
Tetrahydrofolate biosynthesis, GTP => THF (M00126)
Molybdenum cofactor biosynthesis, GTP => molybdenum cofactor (M00880)
PreQ1 biosynthesis, GTP => 7-Aminomethyl-7-deazaguanine (M00988)
